Organism: Natronococcus pandeyae. Proteins placed by automatic annotation (unreviewed entries).

Member: GTP cyclohydrolase IV (EC 3.5.4.39). Genes: mptA (CV102_20145, A0A8J8Q034)
  GTP + H2O = 7,8-dihydroneopterin 2',3'-cyclic phosphate + formate + diphosphate + H(+) [RHEA:25860]
Member: beta-ribofuranosylphenol 5'-phosphate synthase (EC 2.4.2.54). Genes: CV102_10050 (A0A8J8TQT7)
  5-phospho-alpha-D-ribose 1-diphosphate + 4-hydroxybenzoate + H(+) = 4-(beta-D-ribofuranosyl)phenol 5'-phosphate + CO2 + diphosphate [RHEA:48556]

Pathway: 5,6,7,8-tetrahydromethanopterin biosynthesis (cofactor biosynthesis) in Natronococcus pandeyae.
